Organism: Ursus americanus. Proteins placed by automatic annotation (unreviewed entries).

Member: glycerone-phosphate O-acyltransferase (EC 2.3.1.42). Genes: GNPAT (A0A452R3K3)
  dihydroxyacetone phosphate + an acyl-CoA = a 1-acylglycerone 3-phosphate + CoA [RHEA:17657]
  dihydroxyacetone phosphate + hexadecanoyl-CoA = 1-hexadecanoylglycerone 3-phosphate + CoA [RHEA:40715]
Member: glycerone-phosphate O-acyltransferase (EC 2.3.1.42). Genes: GNPAT (A0A452R392)
  dihydroxyacetone phosphate + hexadecanoyl-CoA = 1-hexadecanoylglycerone 3-phosphate + CoA [RHEA:40715]
  dihydroxyacetone phosphate + an acyl-CoA = a 1-acylglycerone 3-phosphate + CoA [RHEA:17657]

Pathway: glycerophospholipid metabolism (membrane lipid metabolism) in Ursus americanus.
